Organism: Hymenobacter rubripertinctus. Proteins placed by automatic annotation (unreviewed entries).

Sub-pathway: (S)-malate from fumarate
Step 1 of 1: fumarate hydratase (EC 4.2.1.2). Genes: fumC (D0T11_04610, A0A418R6U3)
  (S)-malate = fumarate + H2O [RHEA:12460]

Sub-pathway: oxaloacetate from (S)-malate (quinone route)
Step 1 of 1: malate dehydrogenase (quinone) (EC 1.1.5.4). Genes: mqo (D0T11_12320, A0A418QW64)
  (S)-malate + a quinone = a quinol + oxaloacetate [RHEA:46012]

Sub-pathway: isocitrate from oxaloacetate
Step 1 of 2: citrate synthase (unknown stereospecificity) (EC 2.3.3.16); citrate (Si)-synthase (EC 2.3.3.1). Genes: D0T11_02070 (A0A418R8D9)
  oxaloacetate + acetyl-CoA + H2O = citrate + CoA + H(+) [RHEA:16845]
Step 2 of 2: aconitate hydratase (EC 4.2.1.3). Genes: D0T11_14540 (A0A418QT62)
  citrate = D-threo-isocitrate [RHEA:10336]

Sub-pathway: succinate from succinyl-CoA (ligase route)
Step 1 of 1: succinate--CoA ligase (ADP-forming) (EC 6.2.1.5); succinate--CoA ligase (GDP-forming) (EC 6.2.1.4). Genes: sucC (D0T11_09935, A0A418QZD6)
  succinate + ATP + CoA = succinyl-CoA + ADP + phosphate [RHEA:17661]
  GTP + succinate + CoA = succinyl-CoA + GDP + phosphate [RHEA:22120]

Pathway: tricarboxylic acid cycle (carbohydrate metabolism) in Hymenobacter rubripertinctus.
